Protoheme biosynthesis in Rickettsia asembonensis

Class: Porphyrin-containing compound metabolism. Proteins placed by automatic annotation (unreviewed entries).

Sub-pathway: protoheme from protoporphyrin-IX
Step 1 of 1: protoporphyrin ferrochelatase (EC 4.98.1.1); coproporphyrin ferrochelatase (EC 4.99.1.9). Genes: hemH (SB78_04595, A0A0C2R8S7)
  heme b + 2 H(+) = protoporphyrin IX + Fe(2+) [RHEA:22584]
  Fe-coproporphyrin III + 2 H(+) = coproporphyrin III + Fe(2+) [RHEA:49572]
